# Base excision repair - Comamonas squillarum
KEGG pathway csqu03410
Organism: Comamonas squillarum (Prokaryotes > Bacteria > Betaproteobacteria > Comamonas)
Derived from the reference map by orthology, which does not show that the pathway is active here.
Only part of this genome's gene assignments is listed here.
Class: Genetic Information Processing > Replication and repair

Genes
N4T19_01160: DNA-3-methyladenine glycosylase 2 family protein [K01247; EC 3.2.2.21]
ligA (N4T19_04760): DNA ligase (NAD+) [K01972; EC 6.5.1.2]
polA (N4T19_10895): DNA polymerase I [K02335; EC 2.7.7.7]
mutY (N4T19_11410): A/G-specific adenine glycosylase [K03575; EC 3.2.2.31]
recJ (N4T19_09980): single-stranded-DNA-specific exonuclease [K07462; EC 3.1.-.-]
mutM (N4T19_11415): formamidopyrimidine-DNA glycosylase [K10563; EC 3.2.2.23, 4.2.99.18]
nth (N4T19_09380): endonuclease III [K10773; EC 3.2.2.-, 4.2.99.18]
